# RNA processing > organelle machinery > RNA modification > A-to-I RNA editing > chloroplast-tRNA adenosine deaminase

Organism: Salvia bowleyana
Source: MapMan bin assignment (PLAZA 5.0)

Genes assigned to this bin (1):
- SalBow8G5042

Identifier: 16.11.3.4.1
Parent bin: RNA processing > organelle machinery > RNA modification > A-to-I RNA editing
